Upstream protein: Vegfc
Organism: Rattus norvegicus (translated from human by orthology)
Modification: phosphorylation
Evidence: text mining, prediction, high-throughput screens or automatic expansion of pathway diagrams; not curated as such by hand; the effect may be indirect
Protein name: Vascular endothelial growth factor C

Proteins and sites reported downstream:
1. Akt1: Ser473 [Sparser; PMID 19638584]
2. Nos3: Ser1176 [REACH, Sparser; PMID 22745786]
3. Plcg1: Tyr783 [REACH; PMID 22745786]